Central Metabolism in Roseovarius pacificus DSM 29589
Subsystem of EMBL GEMs Roseovarius pacificus DSM 29589, a genome-scale metabolic model of Roseovarius pacificus DSM 29589. It holds 4 reactions and 7 genes.
The model file names no subsystems; reactions are grouped by the subsystem or pathway that their identifiers have in BiGG, VMH, KEGG or MetaCyc, so a group may be only a fragment of its pathway.

- Flavin adenine dinucleotide oxidized + Glycerol 3-phosphate => Dihydroxyacetone phosphate + Flavin adenine dinucleotide reduced in the cytosol. Glycerol-3-phosphate dehydrogenase (FAD) (EC 1.1.99.5), encoded by WP_073033311.1.
- Myo-Inositol + Nicotinamide adenine dinucleotide => H+ + Nicotinamide adenine dinucleotide - reduced + 2-Inosose in the cytosol. Inositol 2-dehydrogenase (EC 1.1.1.18), encoded by WP_073033997.1 or WP_073036486.1.
- Acetoacetate + Succinyl-CoA => Acetoacetyl-CoA + Succinate in the cytosol. 3-oxoacid CoA-transferase (Succinyl-CoA: acetoacetate) (EC 2.8.3.5), encoded by WP_073035465.1 or WP_073038061.1 or (WP_073035392.1 and WP_073035465.1).
- ATP + Phosphate + Pyruvate => AMP + H+ + Phosphoenolpyruvate + Diphosphate in the cytosol. Pyruvate,phosphate dikinase. (EC 2.7.9.1), encoded by WP_073034841.1.